Organism: Oryza alta
Source: MapMan bin assignment (PLAZA 5.0)

Genes assigned to this bin (25):
GWHGAZTO016550, GWHGAZTO019462, GWHGAZTO020526, GWHGAZTO020612, GWHGAZTO024030, GWHGAZTO026293, GWHGAZTO030283, GWHGAZTO037918, GWHGAZTO037999, GWHGAZTO038179, GWHGAZTO045484, GWHGAZTO068302, GWHGAZTO071099, GWHGAZTO072166, GWHGAZTO072248, GWHGAZTO073515, GWHGAZTO074199, GWHGAZTO076229, GWHGAZTO079973, GWHGAZTO086743, GWHGAZTO086815, GWHGAZTO086954, GWHGAZTO089108, GWHGAZTO092961, GWHGAZTO096114

MapMan bin: RNA biosynthesis > transcriptional regulation > C2C2 transcription factor superfamily > transcription factor (BBX-CO)
Identifier: 15.5.1.2
Parent bin: RNA biosynthesis > transcriptional regulation > C2C2 transcription factor superfamily
